358742.4 (emmamglass/ProbioticsAndWomensHealth): Styrene degradation
Organism: Enterocloster aldenensis
3 reactions and 11 genes.
The model file names no subsystems; reactions are grouped by the subsystem or pathway that their identifiers have in BiGG, VMH, KEGG or MetaCyc, so a group may be only a fragment of its pathway.
Identifiers like hals:D7D81_18265 are KEGG genes, often of other species, which seem to stand in for this genome's matching genes.

1. rxn03798, EC 2.8.3.1
   Acetate + Lactoyl-CoA <-> Acetyl-CoA + L-Lactate  (cytosol)
   Genes: hals:D7D81_18265 or tep:TepRe1_1826 or ibu:IB211_01396c

2. Acrylamidase, EC 3.5.1.4
   Acrylamide + H2O -> Acrylate + NH3  (cytosol)
   Genes: lagg:B0E33_10030 or cva:CVAR_0205 or mvq:MYVA_1393 or csh:Closa_2302 or vei:Veis_0353 or fbt:D770_25305 or lys:LBYS11_18540

3. NIT2 (NITRILASE 2), EC 3.5.5.1
   NH3 + PACT -> Benzyl cyanide + 2 H2O + H+  (cytosol)
   Genes: lrs:PX52LOC_04805